A KEGG organism pathway
Organism: Thermodesulfobacterium commune (Prokaryotes > Bacteria > Thermodesulfobacteriota > Thermodesulfobacterium)
The steps and any description are KEGG's general ones. This genome's genes are matched to them by orthology.

[Reactions]
  D-Glucose 1-phosphate => UDP-glucose. UTP + D-Glucose 1-phosphate <=> Diphosphate + UDP-glucose (R00289, EC 2.7.7.9). Catalysed by UTP--glucose-1-phosphate uridylyltransferase: HL41_01910.
  UDP-glucose => Amylose. UDP-glucose + Amylose <=> UDP + Amylose (R00292, EC 2.4.1.11). Catalysed by glycogen synthase: HL41_06740.
  D-Glucose 1-phosphate <=> D-Glucose 6-phosphate (R08639, EC 5.4.2.2). Catalysed by phosphomannomutase / phosphoglucomutase: HL41_00255.
  D-Glucose => D-Glucose 6-phosphate. ATP + D-Glucose <=> ADP + D-Glucose 6-phosphate (R00299, EC 2.7.1.2). Catalysed by glucokinase: HL41_07690.
  D-Glucose + ADP-glucose => alpha,alpha-Trehalose. ADP-glucose + D-Glucose <=> alpha,alpha-Trehalose + ADP (R08946, EC 2.4.1.245). Catalysed by trehalose synthase: HL41_04365.
  D-Glucose + UDP-glucose => alpha,alpha-Trehalose. UDP-glucose + D-Glucose <=> alpha,alpha-Trehalose + UDP (R11306, EC 2.4.1.245). Catalysed by trehalose synthase: HL41_04365.
  D-Glucose 6-phosphate <=> D-Fructose 6-phosphate (R00771, EC 5.3.1.9). Catalysed by glucose-6-phosphate isomerase: HL41_02335.
  Starch <=> Dextrin + Maltose (R02112, EC 3.2.1.1). Catalysed by alpha-amylase: HL41_06745.
  Maltodextrin => Maltose. Maltodextrin + H2O <=> Maltose (R11262, EC 3.2.1.1). Catalysed by alpha-amylase: HL41_06745.

This pathway is Starch and sucrose metabolism - Thermodesulfobacterium commune.
KEGG pathway tcm00500
Class: Metabolism > Carbohydrate metabolism
